Thiamine biosynthesis in Caldisericum exile AZM16c01

Genome GCF_000284335.1 (Other_Bacteria); 1 of 11 orthologous groups present.

- ThiN, Thiamine pyrophosphokinase (COG1564; EC 2.7.6.2): CSE_RS02305 (WP_041726030.1, 209 aa)
  thiamine + ATP = thiamine diphosphate + AMP + H(+)
Not found in this genome: ThiC (COG0422), ThiD (COG0351), ThiS (COG2104), ThiE (COG0352), ThiI (COG0301), ThiG (COG2022), ThiH (COG1060), ThiL (COG0611), ThiM (COG2145), ThiR (COG1992)
